L-serine biosynthesis in Methylomagnum ishizawai

Class: Amino-acid biosynthesis. Proteins placed by automatic annotation (unreviewed entries).

Sub-pathway: L-serine from 3-phospho-D-glycerate
Step 1 of 3: phosphoglycerate dehydrogenase (EC 1.1.1.95); 2-oxoglutarate reductase (EC 1.1.1.399). Genes: SAMN02949497_2138 (A0A1Y6D1S0)
  (2R)-3-phosphoglycerate + NAD(+) = 3-phosphooxypyruvate + NADH + H(+) [RHEA:12641]
  (R)-2-hydroxyglutarate + NAD(+) = 2-oxoglutarate + NADH + H(+) [RHEA:49612]
Step 2 of 3: phosphoserine transaminase (EC 2.6.1.52). Genes: serC (SAMN02949497_2137, A0A1Y6D2K9)
  O-phospho-L-serine + 2-oxoglutarate = 3-phosphooxypyruvate + L-glutamate [RHEA:14329]
  4-(phosphooxy)-L-threonine + 2-oxoglutarate = (R)-3-hydroxy-2-oxo-4-phosphooxybutanoate + L-glutamate [RHEA:16573]
